L-threonine biosynthesis in Thiocapsa roseopersicina

Class: Amino-acid biosynthesis. Proteins placed by automatic annotation (unreviewed entries).

Sub-pathway: L-threonine from L-aspartate
Step 1 of 5: aspartate kinase (EC 2.7.2.4). Genes: SAMN05421783_11783 (A0A1H2ZWU5)
  L-aspartate + ATP = 4-phospho-L-aspartate + ADP [RHEA:23776]
Step 2 of 5: aspartate-semialdehyde dehydrogenase (EC 1.2.1.11). Genes: asd (SAMN05421783_104177, A0A1H2TUW2)
  L-aspartate 4-semialdehyde + phosphate + NADP(+) = 4-phospho-L-aspartate + NADPH + H(+) [RHEA:24284]
Step 3 of 5: homoserine dehydrogenase (EC 1.1.1.3). Genes: SAMN05421783_11496 (A0A1H2Z280)
  L-homoserine + NAD(+) = L-aspartate 4-semialdehyde + NADH + H(+) [RHEA:15757]
